Pathway: Riboflavin metabolism - Zhongshania aliphaticivorans
KEGG pathway zal00740
Organism: Zhongshania aliphaticivorans (Prokaryotes > Bacteria > other Gammaproteobacteria > Zhongshania)
The steps and any description are KEGG's general ones. This genome's genes are matched to them by orthology.
Only part of this genome's gene assignments is listed here.
Class: Metabolism > Metabolism of cofactors and vitamins

Riboflavin biosynthesis, plants and bacteria, GTP => riboflavin/FMN/FAD (module M00125, complete in this genome)
(1) GTP => 2,5-Diamino-6-(5-phospho-D-ribosylamino)pyrimidin-4(3H)-one. GTP + 4 H2O <=> Formate + 2,5-Diamino-6-(5-phospho-D-ribosylamino)pyrimidin-4(3H)-one + 2 Orthophosphate (R00425, EC 3.5.4.25). Catalysed by GTP cyclohydrolase II: AZF00_16725; 3,4-dihydroxy 2-butanone 4-phosphate synthase / GTP cyclohydrolase II: AZF00_16860.
(2) 2,5-Diamino-6-(5-phospho-D-ribosylamino)pyrimidin-4(3H)-one => 5-Amino-6-(5'-phosphoribosylamino)uracil. 2,5-Diamino-6-(5-phospho-D-ribosylamino)pyrimidin-4(3H)-one + H2O <=> 5-Amino-6-(5'-phosphoribosylamino)uracil + Ammonia (R03459, EC 3.5.4.26). Catalysed by diaminohydroxyphosphoribosylaminopyrimidine deaminase / 5-amino-6-(5-phosphoribosylamino)uracil reductase: AZF00_16870.
(3) 5-Amino-6-(5'-phosphoribosylamino)uracil => 5-Amino-6-(5'-phospho-D-ribitylamino)uracil. 5-Amino-6-(5'-phospho-D-ribitylamino)uracil + NADP+ <=> 5-Amino-6-(5'-phosphoribosylamino)uracil + NADPH + H+ (R03458, EC 1.1.1.193). Catalysed by diaminohydroxyphosphoribosylaminopyrimidine deaminase / 5-amino-6-(5-phosphoribosylamino)uracil reductase: AZF00_16870.
(4) 5-Amino-6-(5'-phospho-D-ribitylamino)uracil => 5-Amino-6-(1-D-ribitylamino)uracil. 5-Amino-6-(5'-phospho-D-ribitylamino)uracil + H2O <=> 5-Amino-6-(1-D-ribitylamino)uracil + Orthophosphate (R07280, EC 3.1.3.104). Catalysed by FMN hydrolase / 5-amino-6-(5-phospho-D-ribitylamino)uracil phosphatase: AZF00_00965.
(5) New starting compound: D-Ribulose 5-phosphate => L-3,4-Dihydroxybutan-2-one 4-phosphate. D-Ribulose 5-phosphate <=> L-3,4-Dihydroxybutan-2-one 4-phosphate + Formate (R07281, EC 4.1.99.12). Catalysed by 3,4-dihydroxy 2-butanone 4-phosphate synthase / GTP cyclohydrolase II: AZF00_16860.
(6) 5-Amino-6-(1-D-ribitylamino)uracil + L-3,4-Dihydroxybutan-2-one 4-phosphate => 6,7-Dimethyl-8-(D-ribityl)lumazine. 5-Amino-6-(1-D-ribitylamino)uracil + L-3,4-Dihydroxybutan-2-one 4-phosphate <=> 6,7-Dimethyl-8-(D-ribityl)lumazine + 2 H2O + Orthophosphate (R04457, EC 2.5.1.78). Catalysed by 6,7-dimethyl-8-ribityllumazine synthase: ribH (AZF00_16855).
(7) 6,7-Dimethyl-8-(D-ribityl)lumazine => Riboflavin. 2 6,7-Dimethyl-8-(D-ribityl)lumazine <=> Riboflavin + 5-Amino-6-(1-D-ribitylamino)uracil (R00066, EC 2.5.1.9). Catalysed by riboflavin synthase: AZF00_16865, AZF00_17025.
(8) Riboflavin => FMN. ATP + Riboflavin <=> ADP + FMN (R00549, EC 2.7.1.26). Catalysed by riboflavin kinase / FMN adenylyltransferase: AZF00_14260.
(9) FMN => FAD. ATP + FMN <=> Diphosphate + FAD (R00161, EC 2.7.7.2). Catalysed by riboflavin kinase / FMN adenylyltransferase: AZF00_14260.

Further reactions
  FMN => Riboflavin. FMN + H2O <=> Riboflavin + Orthophosphate (R00548, EC 3.1.3.102, 3.1.3.2). Catalysed by tartrate-resistant acid phosphatase type 5: AZF00_03240; FMN hydrolase / 5-amino-6-(5-phospho-D-ribitylamino)uracil phosphatase: AZF00_00965.
  Reduced FMN => Dimethylbenzimidazole. Reduced FMN + Oxygen <=> Dimethylbenzimidazole + D-Erythrose 4-phosphate + H2O (R09083, EC 1.13.11.79). Catalysed by 5,6-dimethylbenzimidazole synthase: AZF00_14410.
  Dimethylallyl phosphate + Reduced FMN => Prenylated FMNH2. Dimethylallyl phosphate + Reduced FMN <=> Prenylated FMNH2 + Orthophosphate (R11225, EC 2.5.1.129). Catalysed by flavin prenyltransferase: AZF00_15080.
  Dimethylallyl diphosphate => Dimethylallyl phosphate. Dimethylallyl diphosphate + H2O <=> Dimethylallyl phosphate + Orthophosphate (R12896, EC 3.6.1.-). Catalysed by ADP-ribose diphosphatase: nudF (AZF00_14270).

Modules complete in this genome
  Riboflavin biosynthesis, plants and bacteria, GTP => riboflavin/FMN/FAD (M00125)
